Cell Envelope Biosynthesis in Ottowia thiooxydans DSM 14619
Subsystem of EMBL GEMs Ottowia thiooxydans DSM 14619, a genome-scale metabolic model of Ottowia thiooxydans DSM 14619. It holds 120 reactions and 48 genes.
The model file names no subsystems; reactions are grouped by the subsystem or pathway that their identifiers have in BiGG, VMH, KEGG or MetaCyc, so a group may be only a fragment of its pathway.

1. 3-oxoacyl-[acyl-carrier-protein] reductase (n-C4:0) (3OAR40), EC 1.1.1.100
   Acetoacetyl-ACP + H+ + NADPH <-> (3R)-3-Hydroxyacyl-[acyl-carrier protein] + NADP+  (cytosol)
   Genes: WP_028602929.1 or WP_028603045.1 or WP_028604045.1 or WP_028605350.1 or WP_036594242.1

2. 3-hydroxyacyl-[acyl-carrier-protein] dehydratase (n-C4:0) (3HAD40), EC 4.2.1.58
   (3R)-3-Hydroxyacyl-[acyl-carrier protein] -> But-2-enoyl-[acyl-carrier protein] + H2O  (cytosol)
   Genes: WP_028605662.1

3. Enoyl-[acyl-carrier-protein] reductase (NADH) (n-C4:0) (EAR40x), EC 2.3.1.-
   But-2-enoyl-[acyl-carrier protein] + H+ + NADH -> Butyryl-ACP (n-C4:0ACP) + NAD+  (cytosol)
   Genes: WP_028603306.1 or WP_028604131.1 or WP_036594783.1

4. 3-oxoacyl-[acyl-carrier-protein] synthase (n-C6:0) (3OAS60), EC 2.3.1.86
   Butyryl-ACP (n-C4:0ACP) + H+ + Malonyl-[acyl-carrier protein] -> 3-Oxohexanoyl-[acyl-carrier protein] + Acyl carrier protein + CO2  (cytosol)
   Genes: WP_028603047.1 or WP_028603326.1 or WP_036594866.1

5. 3-oxoacyl-[acyl-carrier-protein] reductase (n-C6:0) (3OAR60), EC 2.3.1.86
   3-Oxohexanoyl-[acyl-carrier protein] + H+ + NADPH <-> (R)-3-Hydroxyhexanoyl-[acyl-carrier protein] + NADP+  (cytosol)
   Genes: WP_028602929.1 or WP_028603045.1 or WP_028604045.1 or WP_028605350.1 or WP_036594242.1

6. 3-hydroxyacyl-[acyl-carrier-protein] dehydratase (n-C6:0) (3HAD60), EC 4.2.1.59
   (R)-3-Hydroxyhexanoyl-[acyl-carrier protein] -> H2O + Trans-Hex-2-enoyl-[acyl-carrier protein]  (cytosol)
   Genes: WP_028605662.1

7. Enoyl-[acyl-carrier-protein] reductase (NADH) (n-C6:0) (EAR60x), EC 2.3.1.-
   H+ + NADH + Trans-Hex-2-enoyl-[acyl-carrier protein] -> Hexanoyl-ACP (n-C6:0ACP) + NAD+  (cytosol)
   Genes: WP_028603306.1 or WP_028604131.1 or WP_036594783.1

8. 3-oxoacyl-[acyl-carrier-protein] synthase (n-C8:0) (3OAS80), EC 2.3.1.86
   H+ + Hexanoyl-ACP (n-C6:0ACP) + Malonyl-[acyl-carrier protein] -> 3-Oxooctanoyl-[acyl-carrier protein] + Acyl carrier protein + CO2  (cytosol)
   Genes: WP_028603047.1 or WP_028603326.1 or WP_036594866.1

9. 3-oxoacyl-[acyl-carrier-protein] reductase (n-C8:0) (3OAR80), EC 2.3.1.86
   3-Oxooctanoyl-[acyl-carrier protein] + H+ + NADPH <-> (R)-3-Hydroxyoctanoyl-[acyl-carrier protein] + NADP+  (cytosol)
   Genes: WP_028602929.1 or WP_028603045.1 or WP_028604045.1 or WP_028605350.1 or WP_036594242.1

10. 3-hydroxyacyl-[acyl-carrier-protein] dehydratase (n-C8:0) (3HAD80), EC 4.2.1.59
   (R)-3-Hydroxyoctanoyl-[acyl-carrier protein] -> H2O + Trans-Oct-2-enoyl-[acyl-carrier protein]  (cytosol)
   Genes: WP_028605662.1

11. Enoyl-[acyl-carrier-protein] reductase (NADH) (n-C8:0) (EAR80x), EC 2.3.1.-
   H+ + NADH + Trans-Oct-2-enoyl-[acyl-carrier protein] -> NAD+ + Octanoyl-ACP (n-C8:0ACP)  (cytosol)
   Genes: WP_028603306.1 or WP_028604131.1 or WP_036594783.1

12. 3-oxoacyl-[acyl-carrier-protein] synthase (n-C10:0) (3OAS100), EC 2.3.1.86
   H+ + Malonyl-[acyl-carrier protein] + Octanoyl-ACP (n-C8:0ACP) -> 3-Oxodecanoyl-[acyl-carrier protein] + Acyl carrier protein + CO2  (cytosol)
   Genes: WP_028603047.1 or WP_028603326.1 or WP_036594866.1

13. 3-oxoacyl-[acyl-carrier-protein] reductase (n-C10:0) (3OAR100), EC 2.3.1.86
   3-Oxodecanoyl-[acyl-carrier protein] + H+ + NADPH <-> (R)-3-Hydroxydecanoyl-[acyl-carrier protein] + NADP+  (cytosol)
   Genes: WP_028602929.1 or WP_028603045.1 or WP_028604045.1 or WP_028605350.1 or WP_036594242.1

14. 3-hydroxyacyl-[acyl-carrier-protein] dehydratase (n-C10:0) (3HAD100), EC 4.2.1.59
   (R)-3-Hydroxydecanoyl-[acyl-carrier protein] -> H2O + Trans-Dec-2-enoyl-[acyl-carrier protein]  (cytosol)
   Genes: WP_028605662.1

15. Enoyl-[acyl-carrier-protein] reductase (NADH) (n-C10:0) (EAR100x), EC 2.3.1.-
   H+ + NADH + Trans-Dec-2-enoyl-[acyl-carrier protein] -> Decanoyl-ACP (n-C10:0ACP) + NAD+  (cytosol)
   Genes: WP_028603306.1 or WP_028604131.1 or WP_036594783.1

16. 3-oxoacyl-[acyl-carrier-protein] synthase (n-C12:0) (3OAS120), EC 2.3.1.86
   Decanoyl-ACP (n-C10:0ACP) + H+ + Malonyl-[acyl-carrier protein] -> 3-Oxododecanoyl-[acyl-carrier protein] + Acyl carrier protein + CO2  (cytosol)
   Genes: WP_028603047.1 or WP_028603326.1 or WP_036594866.1

17. 3-oxoacyl-[acyl-carrier-protein] reductase (n-C12:0) (3OAR120), EC 2.3.1.86
   3-Oxododecanoyl-[acyl-carrier protein] + H+ + NADPH <-> (R)-3-Hydroxydodecanoyl-[acyl-carrier protein] + NADP+  (cytosol)
   Genes: WP_028602929.1 or WP_028603045.1 or WP_028604045.1 or WP_028605350.1 or WP_036594242.1

18. 3-hydroxyacyl-[acyl-carrier-protein] dehydratase (n-C12:0) (3HAD120), EC 4.2.1.59
   (R)-3-Hydroxydodecanoyl-[acyl-carrier protein] -> H2O + Trans-Dodec-2-enoyl-[acyl-carrier protein]  (cytosol)
   Genes: WP_028605662.1

19. Enoyl-[acyl-carrier-protein] reductase (NADH) (n-C12:0) (EAR120x), EC 2.3.1.-
   H+ + NADH + Trans-Dodec-2-enoyl-[acyl-carrier protein] -> Dodecanoyl-ACP (n-C12:0ACP) + NAD+  (cytosol)
   Genes: WP_028603306.1 or WP_028604131.1 or WP_036594783.1

20. 3-oxoacyl-[acyl-carrier-protein] synthase (n-C14:0) (3OAS140), EC 2.3.1.86
   Dodecanoyl-ACP (n-C12:0ACP) + H+ + Malonyl-[acyl-carrier protein] -> 3-Oxotetradecanoyl-[acyl-carrier protein] + Acyl carrier protein + CO2  (cytosol)
   Genes: WP_028603047.1 or WP_028603326.1 or WP_036594866.1

21. 3-oxoacyl-[acyl-carrier-protein] reductase (n-C14:0) (3OAR140), EC 2.3.1.86
   3-Oxotetradecanoyl-[acyl-carrier protein] + H+ + NADPH <-> (R)-3-Hydroxytetradecanoyl-[acyl-carrier protein] + NADP+  (cytosol)
   Genes: WP_028602929.1 or WP_028603045.1 or WP_028604045.1 or WP_028605350.1 or WP_036594242.1

22. 3-hydroxyacyl-[acyl-carrier-protein] dehydratase (n-C14:0) (3HAD140), EC 4.2.1.59
   (R)-3-Hydroxytetradecanoyl-[acyl-carrier protein] -> H2O + Trans-Tetradec-2-enoyl-[acyl-carrier protein]  (cytosol)
   Genes: WP_028605662.1

23. Enoyl-[acyl-carrier-protein] reductase (NADH) (n-C14:0) (EAR140x), EC 2.3.1.-
   H+ + NADH + Trans-Tetradec-2-enoyl-[acyl-carrier protein] -> Myristoyl-ACP (n-C14:0ACP) + NAD+  (cytosol)
   Genes: WP_028603306.1 or WP_028604131.1 or WP_036594783.1

24. 3-oxoacyl-[acyl-carrier-protein] synthase (n-C16:0) (3OAS160), EC 2.3.1.86
   H+ + Malonyl-[acyl-carrier protein] + Myristoyl-ACP (n-C14:0ACP) -> 3-Oxohexadecanoyl-[acyl-carrier protein] + Acyl carrier protein + CO2  (cytosol)
   Genes: WP_028603047.1 or WP_028603326.1 or WP_036594866.1

25. 3-oxoacyl-[acyl-carrier-protein] reductase (n-C16:0) (3OAR160), EC 2.3.1.86
   3-Oxohexadecanoyl-[acyl-carrier protein] + H+ + NADPH <-> R-3-hydroxypalmitoyl-[acyl-carrier protein] + NADP+  (cytosol)
   Genes: WP_028602929.1 or WP_028603045.1 or WP_028604045.1 or WP_028605350.1 or WP_036594242.1

26. 3-hydroxyacyl-[acyl-carrier-protein] dehydratase (n-C16:0) (3HAD160), EC 4.2.1.59
   R-3-hydroxypalmitoyl-[acyl-carrier protein] -> H2O + Trans-Hexadec-2-enoyl-[acyl-carrier protein]  (cytosol)
   Genes: WP_028605662.1

27. Enoyl-[acyl-carrier-protein] reductase (NADH) (n-C16:0) (EAR160x), EC 1.3.1.9
   H+ + NADH + Trans-Hexadec-2-enoyl-[acyl-carrier protein] -> NAD+ + Palmitoyl-ACP (n-C16:0ACP)  (cytosol)
   Genes: WP_028603306.1 or WP_028604131.1 or WP_036594783.1

28. 3-oxoacyl-[acyl-carrier-protein] synthase (n-C18:0) (3OAS180), EC 2.3.1.41
   H+ + Malonyl-[acyl-carrier protein] + Palmitoyl-ACP (n-C16:0ACP) -> 3-Oxooctadecanoyl-[acyl-carrier protein] + Acyl carrier protein + CO2  (cytosol)
   Genes: WP_028603047.1 or WP_028603326.1 or WP_036594866.1

29. 3-oxoacyl-[acyl-carrier-protein] reductase (n-C18:0) (3OAR180), EC 1.1.1.100
   3-Oxooctadecanoyl-[acyl-carrier protein] + H+ + NADPH <-> (R)-3-Hydroxyoctadecanoyl-[acyl-carrier protein] + NADP+  (cytosol)
   Genes: WP_028602929.1 or WP_028603045.1 or WP_028604045.1 or WP_028605350.1 or WP_036594242.1

30. 3-hydroxyacyl-[acyl-carrier-protein] dehydratase (n-C18:0) (3HAD180), EC 4.2.1.61
   (R)-3-Hydroxyoctadecanoyl-[acyl-carrier protein] -> H2O + Trans-octadec-2-enoyl-[acyl-carrier protein]  (cytosol)
   Genes: WP_028605662.1

31. Enoyl-[acyl-carrier-protein] reductase (NADH) (n-C18:0) (EAR180x), EC 1.3.1.9
   H+ + NADH + Trans-octadec-2-enoyl-[acyl-carrier protein] -> NAD+ + Octadecanoyl-ACP (n-C18:0ACP)  (cytosol)
   Genes: WP_028603306.1 or WP_028604131.1 or WP_036594783.1

32. Enoyl-[acyl-carrier-protein] reductase (NADPH) (n-C18:0) (EAR180y), EC 1.3.1.10
   H+ + NADPH + Trans-octadec-2-enoyl-[acyl-carrier protein] -> NADP+ + Octadecanoyl-ACP (n-C18:0ACP)  (cytosol)
   Genes: WP_028603306.1 or WP_028604131.1

33. Acyl-[acyl-carrier-protein] synthetase (n-C14:0) (AACPS1), EC 6.2.1.20
   Acyl carrier protein + ATP + Tetradecanoate (n-C14:0) -> AMP + Myristoyl-ACP (n-C14:0ACP) + Diphosphate  (cytosol)
   Genes: WP_051236072.1

34. Acyl-[acyl-carrier-protein] synthetase  (n-C14:1) (AACPS2), EC 6.2.1.20
   Acyl carrier protein + ATP + Tetradecenoate (n-C14:1) -> AMP + Diphosphate + Cis-tetradec-7-enoyl-[acyl-carrier protein] (n-C14:1)  (cytosol)
   Genes: WP_051236072.1

35. 3-oxoacyl-[acyl-carrier-protein] synthase (n-C16:1) (3OAS161), EC 2.3.1.41
   H+ + Malonyl-[acyl-carrier protein] + Cis-tetradec-7-enoyl-[acyl-carrier protein] (n-C14:1) -> 3-oxo-cis-palm-9-eoyl-[acyl-carrier protein] + Acyl carrier protein + CO2  (cytosol)
   Genes: WP_028603047.1 or WP_028603326.1 or WP_036594866.1

36. 3-oxoacyl-[acyl-carrier-protein] reductase (n-C16:1) (3OAR161), EC 1.1.1.100
   3-oxo-cis-palm-9-eoyl-[acyl-carrier protein] + H+ + NADPH -> (R)-3-hydroxy-cis-palm-9-eoyl-[acyl-carrier protein] + NADP+  (cytosol)
   Genes: WP_028602929.1 or WP_028603045.1 or WP_028604045.1 or WP_028605350.1 or WP_036594242.1

37. 3-hydroxyacyl-[acyl-carrier-protein] dehydratase (n-C16:1) (3HAD161), EC 4.2.1.61
   (R)-3-hydroxy-cis-palm-9-eoyl-[acyl-carrier protein] -> H2O + Trans-3-cis-9-palmitoleoyl-[acyl-carrier protein]  (cytosol)
   Genes: WP_028605662.1

38. Enoyl-[acyl-carrier-protein] reductase (NADH) (n-C16:1) (EAR161x), EC 1.3.1.9
   H+ + NADH + Trans-3-cis-9-palmitoleoyl-[acyl-carrier protein] -> Cis-hexadec-9-enoyl-[acyl-carrier protein] (n-C16:1) + NAD+  (cytosol)
   Genes: WP_028603306.1 or WP_028604131.1 or WP_036594783.1

39. 3-oxoacyl-[acyl-carrier-protein] synthase (n-C18:1) (3OAS181), EC 2.3.1.179
   H+ + Cis-hexadec-9-enoyl-[acyl-carrier protein] (n-C16:1) + Malonyl-[acyl-carrier protein] -> 3-oxo-cis-vacc-11-enoyl-[acyl-carrier protein] + Acyl carrier protein + CO2  (cytosol)
   Genes: WP_028603047.1 or WP_028603326.1 or WP_036594866.1

40. 3-oxoacyl-[acyl-carrier-protein] reductase (n-C18:1) (3OAR181), EC 1.1.1.100
   3-oxo-cis-vacc-11-enoyl-[acyl-carrier protein] + H+ + NADPH -> (R)-3-hydroxy-cis-vacc-11-enoyl-[acyl-carrier protein] + NADP+  (cytosol)
   Genes: WP_028602929.1 or WP_028603045.1 or WP_028604045.1 or WP_028605350.1 or WP_036594242.1

41. 3-hydroxyacyl-[acyl-carrier-protein] dehydratase (n-C18:1) (3HAD181), EC 4.2.1.61
   (R)-3-hydroxy-cis-vacc-11-enoyl-[acyl-carrier protein] -> H2O + Trans-3-cis-11-vacceoyl-[acyl-carrier protein]  (cytosol)
   Genes: WP_028605662.1

42. Enoyl-[acyl-carrier-protein] reductase (NADH) (n-C18:1) (EAR181x), EC 1.3.1.9
   H+ + NADH + Trans-3-cis-11-vacceoyl-[acyl-carrier protein] -> NAD+ + Cis-octadec-11-enoyl-[acyl-carrier protein] (n-C18:1)  (cytosol)
   Genes: WP_028603306.1 or WP_028604131.1 or WP_036594783.1

43. Enoyl-[acyl-carrier-protein] reductase (NADPH) (n-C18:1) (EAR181y), EC 1.3.1.10
   H+ + NADPH + Trans-3-cis-11-vacceoyl-[acyl-carrier protein] -> NADP+ + Cis-octadec-11-enoyl-[acyl-carrier protein] (n-C18:1)  (cytosol)
   Genes: WP_028603306.1 or WP_028604131.1

44. Acyl-[acyl-carrier-protein] synthetase  (n-C16:0) (AACPS3), EC 6.2.1.20
   Acyl carrier protein + ATP + Hexadecanoate (n-C16:0) -> AMP + Palmitoyl-ACP (n-C16:0ACP) + Diphosphate  (cytosol)
   Genes: WP_051236072.1

45. Acyl-[acyl-carrier-protein] synthetase  (n-C16:1) (AACPS4)
   Acyl carrier protein + ATP + Hexadecenoate (n-C16:1) -> AMP + Cis-hexadec-9-enoyl-[acyl-carrier protein] (n-C16:1) + Diphosphate  (cytosol)
   Genes: WP_051236072.1

46. Acyl-[acyl-carrier-protein] synthetase  (n-C18:1) (AACPS5)
   Acyl carrier protein + ATP + Octadecenoate (n-C18:1) -> AMP + Cis-octadec-11-enoyl-[acyl-carrier protein] (n-C18:1) + Diphosphate  (cytosol)
   Genes: WP_051236072.1

47. Acyl-[acyl-carrier-protein] synthetase  (n-C18:0) (AACPS6), EC 6.2.1.20
   Acyl carrier protein + ATP + Octadecanoate (n-C18:0) -> AMP + Octadecanoyl-ACP (n-C18:0ACP) + Diphosphate  (cytosol)
   Genes: WP_051236072.1

48. Acyl-[acyl-carrier-protein] synthetase  (n-C12:0) (AACPS7), EC 6.2.1.
   Acyl carrier protein + ATP + Dodecanoate (n-C12:0) -> AMP + Dodecanoyl-ACP (n-C12:0ACP) + Diphosphate  (cytosol)
   Genes: WP_051236072.1

49. Acyl-[acyl-carrier-protein] synthetase  (n-C10:0) (AACPS8), EC 6.2.1.20
   Acyl carrier protein + ATP + Decanoate (n-C10:0) -> AMP + Decanoyl-ACP (n-C10:0ACP) + Diphosphate  (cytosol)
   Genes: WP_051236072.1

50. Acyl-[acyl-carrier-protein] synthetase  (n-C8:0) (AACPS9), EC 6.2.1.
   Acyl carrier protein + ATP + Octanoate (n-C8:0) -> AMP + Octanoyl-ACP (n-C8:0ACP) + Diphosphate  (cytosol)
   Genes: WP_051236072.1

51. Fatty-acyl-ACP hydrolase (FA80ACPHi), EC 3.1.2.21
   H2O + Octanoyl-ACP (n-C8:0ACP) -> Acyl carrier protein + H+ + Octanoate (n-C8:0)  (cytosol)

52. Enoyl-[acyl-carrier-protein] reductase (NADPH) (n-C16:1) (EAR161y), EC 1.3.1.10
   H+ + NADPH + Trans-3-cis-9-palmitoleoyl-[acyl-carrier protein] -> Cis-hexadec-9-enoyl-[acyl-carrier protein] (n-C16:1) + NADP+  (cytosol)
   Genes: WP_028603306.1 or WP_028604131.1

53. Enoyl-[acyl-carrier-protein] reductase (NADPH) (n-C16:0) (EAR160y), EC 1.3.1.10
   H+ + NADPH + Trans-Hexadec-2-enoyl-[acyl-carrier protein] -> NADP+ + Palmitoyl-ACP (n-C16:0ACP)  (cytosol)
   Genes: WP_028603306.1 or WP_028604131.1

54. Enoyl-[acyl-carrier-protein] reductase (NADPH) (n-C14:0) (EAR140y), EC 2.3.1.86
   H+ + NADPH + Trans-Tetradec-2-enoyl-[acyl-carrier protein] -> Myristoyl-ACP (n-C14:0ACP) + NADP+  (cytosol)
   Genes: WP_028603306.1 or WP_028604131.1

55. Enoyl-[acyl-carrier-protein] reductase (NADPH) (n-C12:0) (EAR120y), EC 2.3.1.86
   H+ + NADPH + Trans-Dodec-2-enoyl-[acyl-carrier protein] -> Dodecanoyl-ACP (n-C12:0ACP) + NADP+  (cytosol)
   Genes: WP_028603306.1 or WP_028604131.1

56. Enoyl-[acyl-carrier-protein] reductase (NADPH) (n-C10:0) (EAR100y), EC 2.3.1.86
   H+ + NADPH + Trans-Dec-2-enoyl-[acyl-carrier protein] -> Decanoyl-ACP (n-C10:0ACP) + NADP+  (cytosol)
   Genes: WP_028603306.1 or WP_028604131.1

57. Trans-2-decenoyl-ACP isomerase (T2DECAI)
   Trans-Dec-2-enoyl-[acyl-carrier protein] <-> Cis-dec-3-enoyl-[acyl-carrier protein] (n-C10:1)  (cytosol)

58. 3-oxoacyl-[acyl-carrier-protein] synthase (n-C12:1) (3OAS121), EC 2.3.1.41
   Cis-dec-3-enoyl-[acyl-carrier protein] (n-C10:1) + H+ + Malonyl-[acyl-carrier protein] -> 3-oxo-cis-dodec-5-enoyl-[acyl-carrier protein] + Acyl carrier protein + CO2  (cytosol)
   Genes: WP_028603047.1 or WP_028603326.1 or WP_036594866.1

59. 3-oxoacyl-[acyl-carrier-protein] reductase (n-C12:1) (3OAR121), EC 1.1.1.100
   3-oxo-cis-dodec-5-enoyl-[acyl-carrier protein] + H+ + NADPH -> (R)-3-hydroxy-cis-dodec-5-enoyl-[acyl-carrier protein] + NADP+  (cytosol)
   Genes: WP_028602929.1 or WP_028603045.1 or WP_028604045.1 or WP_028605350.1 or WP_036594242.1

60. 3-hydroxyacyl-[acyl-carrier-protein] dehydratase (n-C12:1) (3HAD121), EC 4.2.1.61
   (R)-3-hydroxy-cis-dodec-5-enoyl-[acyl-carrier protein] -> H2O + Trans-3-cis-5-dodecenoyl-[acyl-carrier protein]  (cytosol)
   Genes: WP_028605662.1

61. Enoyl-[acyl-carrier-protein] reductase (NADH) (n-C12:1) (EAR121x), EC 1.3.1.9
   H+ + NADH + Trans-3-cis-5-dodecenoyl-[acyl-carrier protein] -> Cis-dodec-5-enoyl-[acyl-carrier protein] (n-C12:1) + NAD+  (cytosol)
   Genes: WP_028603306.1 or WP_028604131.1 or WP_036594783.1

62. 3-oxoacyl-[acyl-carrier-protein] synthase (n-C14:1) (3OAS141), EC 2.3.1.41
   Cis-dodec-5-enoyl-[acyl-carrier protein] (n-C12:1) + H+ + Malonyl-[acyl-carrier protein] -> 3-oxo-cis-myristol-7-eoyl-[acyl-carrier protein] + Acyl carrier protein + CO2  (cytosol)
   Genes: WP_028603047.1 or WP_028603326.1 or WP_036594866.1

63. 3-oxoacyl-[acyl-carrier-protein] reductase (n-C14:1) (3OAR141), EC 1.1.1.100
   3-oxo-cis-myristol-7-eoyl-[acyl-carrier protein] + H+ + NADPH -> (R)-3-hydroxy-cis-myristol-7-eoyl-[acyl-carrier protein] + NADP+  (cytosol)
   Genes: WP_028602929.1 or WP_028603045.1 or WP_028604045.1 or WP_028605350.1 or WP_036594242.1

64. 3-hydroxyacyl-[acyl-carrier-protein] dehydratase (n-C14:1) (3HAD141), EC 4.2.1.61
   (R)-3-hydroxy-cis-myristol-7-eoyl-[acyl-carrier protein] -> H2O + Trans-3-cis-7-myristoleoyl-[acyl-carrier protein]  (cytosol)
   Genes: WP_028605662.1

65. Enoyl-[acyl-carrier-protein] reductase (NADH) (n-C14:1) (EAR141x), EC 1.3.1.9
   H+ + NADH + Trans-3-cis-7-myristoleoyl-[acyl-carrier protein] -> NAD+ + Cis-tetradec-7-enoyl-[acyl-carrier protein] (n-C14:1)  (cytosol)
   Genes: WP_028603306.1 or WP_028604131.1 or WP_036594783.1

66. Enoyl-[acyl-carrier-protein] reductase (NADPH) (n-C14:1) (EAR141y), EC 1.3.1.10
   H+ + NADPH + Trans-3-cis-7-myristoleoyl-[acyl-carrier protein] -> NADP+ + Cis-tetradec-7-enoyl-[acyl-carrier protein] (n-C14:1)  (cytosol)
   Genes: WP_028603306.1 or WP_028604131.1

67. Enoyl-[acyl-carrier-protein] reductase (NADPH) (n-C12:1) (EAR121y), EC 1.3.1.10
   H+ + NADPH + Trans-3-cis-5-dodecenoyl-[acyl-carrier protein] -> Cis-dodec-5-enoyl-[acyl-carrier protein] (n-C12:1) + NADP+  (cytosol)
   Genes: WP_028603306.1 or WP_028604131.1

68. Enoyl-[acyl-carrier-protein] reductase (NADPH) (n-C8:0) (EAR80y), EC 2.3.1.86
   H+ + NADPH + Trans-Oct-2-enoyl-[acyl-carrier protein] -> NADP+ + Octanoyl-ACP (n-C8:0ACP)  (cytosol)
   Genes: WP_028603306.1 or WP_028604131.1

69. Enoyl-[acyl-carrier-protein] reductase (NADPH) (n-C6:0) (EAR60y), EC 2.3.1.86
   H+ + NADPH + Trans-Hex-2-enoyl-[acyl-carrier protein] -> Hexanoyl-ACP (n-C6:0ACP) + NADP+  (cytosol)
   Genes: WP_028603306.1 or WP_028604131.1

70. Enoyl-[acyl-carrier-protein] reductase (NADPH) (n-C4:0) (EAR40y), EC 2.3.1.86
   But-2-enoyl-[acyl-carrier protein] + H+ + NADPH -> Butyryl-ACP (n-C4:0ACP) + NADP+  (cytosol)
   Genes: WP_028603306.1 or WP_028604131.1

71. D-alanine-D-alanine ligase (reversible) (ALAALAr), EC 6.3.2.4
   2 D-Alanine + ATP <-> ADP + D-Alanyl-D-alanine + H+ + Phosphate  (cytosol)
   Genes: WP_028601527.1

72. UDP-N-acetylmuramoyl-L-alanyl-D-glutamyl-meso-2,6-diaminopimeloyl-D-alanyl-D-alanine synthetase (UGMDDS), EC 6.3.2.10
   D-Alanyl-D-alanine + ATP + UDP-N-acetylmuramoyl-L-alanyl-D-gamma-glutamyl-meso-2,6-diaminopimelate -> ADP + H+ + Phosphate + UDP-N-acetylmuramoyl-L-alanyl-D-glutamyl-meso-2,6-diaminopimeloyl-D-alanyl-D-alanine  (cytosol)
   Genes: WP_036593577.1

73. Phospho-N-acetylmuramoyl-pentapeptide-transferase (meso-2,6-diaminopimelate) (PAPPT3), EC 2.7.8.13
   Undecaprenyl phosphate + UDP-N-acetylmuramoyl-L-alanyl-D-glutamyl-meso-2,6-diaminopimeloyl-D-alanyl-D-alanine -> Undecaprenyl-diphospho-N-acetylmuramoyl-L-alanyl-D-glutamyl-meso-2,6-diaminopimeloyl-D-alanyl-D-alanine + UMP  (cytosol)
   Genes: WP_028601522.1

74. UDP-N-acetylglucosamine-N-acetylmuramyl-(pentapeptide)pyrophosphoryl-undecaprenol N-acetylglucosamine transferase (UAGPT3), EC 2.4.1.227
   UDP-N-acetyl-D-glucosamine + Undecaprenyl-diphospho-N-acetylmuramoyl-L-alanyl-D-glutamyl-meso-2,6-diaminopimeloyl-D-alanyl-D-alanine -> H+ + Undecaprenyl-diphospho-N-acetylmuramoyl-(N-acetylglucosamine)-L-ala-D-glu-meso-2,6-diaminopimeloyl-D-ala-D-ala + UDP  (cytosol)
   Genes: WP_028601525.1

75. Ethanolamine ammonia-lyase (ETHAAL), EC 4.3.1.7
   Ethanolamine -> Acetaldehyde + Ammonium  (cytosol)

76. Fatty-acid-CoA ligase (decanoate transport via vectoral Co-A coupling) (FACOAL100t2pp)
   ATP [cytosol] + CoA [cytosol] + Decanoate (n-C10:0) [periplasm] + H+ [periplasm] -> AMP [cytosol] + Decanoyl-CoA (n-C10:0CoA) [cytosol] + H+ [cytosol] + Diphosphate [cytosol]
   Genes: WP_028602255.1 or WP_028603953.1 or WP_028604728.1 or WP_028605778.1

77. Fatty-acid-CoA thioesterase (decanoate) (FACOAE100), EC 3.1.2.2
   Decanoyl-CoA (n-C10:0CoA) + H2O -> CoA + Decanoate (n-C10:0) + H+  (cytosol)

78. Fatty-acid-CoA ligase (dodecanoate transport via vectoral Co-A coupling) (FACOAL120t2pp)
   ATP [cytosol] + CoA [cytosol] + Dodecanoate (n-C12:0) [periplasm] + H+ [periplasm] -> AMP [cytosol] + Dodecanoyl-CoA (n-C12:0CoA) [cytosol] + H+ [cytosol] + Diphosphate [cytosol]
   Genes: WP_028602255.1 or WP_028603953.1 or WP_028604728.1 or WP_028605778.1

79. Fatty-acid-CoA ligase (tetradecanoate transport via vectoral Co-A coupling) (FACOAL140t2pp)
   ATP [cytosol] + CoA [cytosol] + H+ [periplasm] + Tetradecanoate (n-C14:0) [periplasm] -> AMP [cytosol] + H+ [cytosol] + Diphosphate [cytosol] + Tetradecanoyl-CoA (n-C14:0CoA) [cytosol]
   Genes: WP_028602255.1 or WP_028603953.1 or WP_028604728.1 or WP_028605778.1

80. Fatty-acid-CoA thioesterase (tetradecanoate) (FACOAE140), EC 3.1.2.2
   H2O + Tetradecanoyl-CoA (n-C14:0CoA) -> CoA + H+ + Tetradecanoate (n-C14:0)  (cytosol)
   Genes: WP_028604572.1

81. Fatty-acid-CoA ligase (tetradecenoate transport via vectoral Co-A coupling) (FACOAL141t2pp)
   ATP [cytosol] + CoA [cytosol] + H+ [periplasm] + Tetradecenoate (n-C14:1) [periplasm] -> AMP [cytosol] + H+ [cytosol] + Diphosphate [cytosol] + Tetradecenoyl-CoA (n-C14:1CoA) [cytosol]
   Genes: WP_028602255.1 or WP_028603953.1 or WP_028604728.1 or WP_028605778.1

82. Fatty-acid-CoA ligase (hexadecanoate transport via vectoral Co-A coupling) (FACOAL160t2pp)
   ATP [cytosol] + CoA [cytosol] + H+ [periplasm] + Hexadecanoate (n-C16:0) [periplasm] -> AMP [cytosol] + H+ [cytosol] + Palmitoyl-CoA (n-C16:0CoA) [cytosol] + Diphosphate [cytosol]
   Genes: WP_028602255.1 or WP_028603953.1 or WP_028604728.1 or WP_028605778.1

83. Fatty-acid-CoA thioesterase (hexadecanoate) (FACOAE160), EC 3.1.2.22
   H2O + Palmitoyl-CoA (n-C16:0CoA) -> CoA + H+ + Hexadecanoate (n-C16:0)  (cytosol)
   Genes: WP_028604572.1

84. Fatty-acid-CoA ligase (hexadecenoate transport via vectoral Co-A coupling) (FACOAL161t2pp)
   ATP [cytosol] + CoA [cytosol] + H+ [periplasm] + Hexadecenoate (n-C16:1) [periplasm] -> AMP [cytosol] + H+ [cytosol] + Hexadecenoyl-CoA (n-C16:1CoA) [cytosol] + Diphosphate [cytosol]
   Genes: WP_028602255.1 or WP_028603953.1 or WP_028604728.1 or WP_028605778.1

85. Fatty-acid-CoA thioesterase (hexadecenoate) (FACOAE161)
   H2O + Hexadecenoyl-CoA (n-C16:1CoA) -> CoA + H+ + Hexadecenoate (n-C16:1)  (cytosol)
   Genes: WP_028604572.1

86. Fatty-acid-CoA ligase (octadecanoate transport via vectoral Co-A coupling) (FACOAL180t2pp)
   ATP [cytosol] + CoA [cytosol] + H+ [periplasm] + Octadecanoate (n-C18:0) [periplasm] -> AMP [cytosol] + H+ [cytosol] + Diphosphate [cytosol] + Stearoyl-CoA (n-C18:0CoA) [cytosol]
   Genes: WP_028602255.1 or WP_028603953.1 or WP_028604728.1 or WP_028605778.1

87. Fatty-acid-CoA ligase (octadecenoate transport via vectoral Co-A coupling) (FACOAL181t2pp)
   ATP [cytosol] + CoA [cytosol] + H+ [periplasm] + Octadecenoate (n-C18:1) [periplasm] -> AMP [cytosol] + H+ [cytosol] + Octadecenoyl-CoA (n-C18:1CoA) [cytosol] + Diphosphate [cytosol]
   Genes: WP_028602255.1 or WP_028603953.1 or WP_028604728.1 or WP_028605778.1

88. Fatty-acid-CoA ligase (hexanoate transport via vectoral Co-A coupling) (FACOAL60t2pp)
   ATP [cytosol] + CoA [cytosol] + H+ [periplasm] + Hexanoate (n-C6:0) [periplasm] -> AMP [cytosol] + H+ [cytosol] + Hexanoyl-CoA (n-C6:0CoA) [cytosol] + Diphosphate [cytosol]
   Genes: WP_028602255.1 or WP_028603953.1 or WP_028604728.1 or WP_028605778.1

89. Fatty-acid-CoA ligase (octanoate transport via vectoral Co-A coupling) (FACOAL80t2pp)
   ATP [cytosol] + CoA [cytosol] + H+ [periplasm] + Octanoate (n-C8:0) [periplasm] -> AMP [cytosol] + H+ [cytosol] + Octanoyl-CoA (n-C8:0CoA) [cytosol] + Diphosphate [cytosol]
   Genes: WP_028602255.1 or WP_028603953.1 or WP_028604728.1 or WP_028605778.1

90. Fatty-acid-CoA thioesterase (octanoate) (FACOAE80)
   H2O + Octanoyl-CoA (n-C8:0CoA) -> CoA + H+ + Octanoate (n-C8:0)  (cytosol)

91. Glucosamine-1-phosphate N-acetyltransferase (G1PACT), EC 2.3.1.157
   Acetyl-CoA + D-Glucosamine 1-phosphate -> N-Acetyl-D-glucosamine 1-phosphate + CoA + H+  (cytosol)
   Genes: WP_051236899.1

92. UDP-N-acetylglucosamine diphosphorylase (UAGDP), EC 2.7.7.23
   N-Acetyl-D-glucosamine 1-phosphate + H+ + UTP -> Diphosphate + UDP-N-acetyl-D-glucosamine  (cytosol)
   Genes: WP_051236899.1

93. UDP-N-acetylglucosamine 1-carboxyvinyltransferase (UAGCVT), EC 2.5.1.7
   Phosphoenolpyruvate + UDP-N-acetyl-D-glucosamine -> Phosphate + UDP-N-acetyl-3-O-(1-carboxyvinyl)-D-glucosamine  (cytosol)
   Genes: WP_028603232.1

94. UDP-N-acetylenolpyruvoylglucosamine reductase (UAPGR), EC 1.3.1.98
   H+ + NADPH + UDP-N-acetyl-3-O-(1-carboxyvinyl)-D-glucosamine -> NADP+ + UDP-N-acetylmuramate  (cytosol)
   Genes: WP_028601066.1

95. UDP-N-acetylmuramoyl-L-alanine synthetase (UAMAS), EC 6.3.2.8
   L-Alanine + ATP + UDP-N-acetylmuramate -> ADP + H+ + Phosphate + UDP-N-acetylmuramoyl-L-alanine  (cytosol)
   Genes: WP_028601526.1

96. UDP-N-acetylmuramoyl-L-alanyl-D-glutamate synthetase (UAMAGS), EC 6.3.2.9
   ATP + D-Glutamate + UDP-N-acetylmuramoyl-L-alanine -> ADP + H+ + Phosphate + UDP-N-acetylmuramoyl-L-alanyl-D-glutamate  (cytosol)
   Genes: WP_028601523.1

97. UDP-N-acetylmuramoyl-L-alanyl-D-glutamyl-meso-2,6-diaminopimelate synthetase (UAAGDS), EC 6.3.2.13
   Meso-2,6-Diaminoheptanedioate + ATP + UDP-N-acetylmuramoyl-L-alanyl-D-glutamate -> ADP + H+ + Phosphate + UDP-N-acetylmuramoyl-L-alanyl-D-gamma-glutamyl-meso-2,6-diaminopimelate  (cytosol)
   Genes: WP_036593575.1

98. Alpha-D-glucose cytidylyltransferase (G1PCTYT), EC 2.7.7.33
   CTP + D-Glucose 1-phosphate + H+ <-> Diphosphate + CDP-glucose  (cytosol)
   Genes: WP_084652200.1

99. CDP glucose 4 6 dehydratase (CDPGLC46DH), EC 4.2.1.45
   CDP-glucose -> H2O + CDP-4-dehydro-6-deoxy-D-glucose  (cytosol)

100. CDP 4 dehydro 6 deoxyglucose reductase (CDP4D6DGLCRx)
   H+ + NADH + CDP-4-dehydro-6-deoxy-D-glucose -> H2O + NAD+ + CDP-4-dehydro-3-6-dideoxy-D-glucose  (cytosol)

101. CDP abequose synthase (CDPABEQS)
   H+ + NADH + CDP-4-dehydro-3-6-dideoxy-D-glucose -> NAD+ + CDP-abequose  (cytosol)

102. Abequosyl transferase (UDCPAT)
   CDP-abequose + Undecaprenyl diphosphate galactose-rhamnose-mannose -> CDP + H+ + Undecaprenyl diphosphate galactose-rhamnose-mannose-abequose  (cytosol)

103. O-antigen Acetyl-Transferase (OACT)
   Acetyl-CoA + Undecaprenyl diphosphate galactose-rhamnose-mannose-abequose -> CoA + Undecaprenyl diphosphate galactose-rhamnose-mannose-abequose-acetyl  (cytosol)

104. Glucose-1-phosphate thymidylyltransferase (G1PTT), EC 2.7.7.24
   DTTP + D-Glucose 1-phosphate + H+ -> DTDPglucose + Diphosphate  (cytosol)
   Genes: WP_028604614.1 or WP_084652200.1 or WP_084652434.1

105. DTDPglucose 4,6-dehydratase (TDPGDH), EC 4.2.1.46
   DTDPglucose -> DTDP-4-dehydro-6-deoxy-D-glucose + H2O  (cytosol)
   Genes: WP_028604612.1 or WP_028604663.1 or WP_028605620.1

106. DTDP-4-dehydrorhamnose 3,5-epimerase (TDPDRE), EC 5.1.3.13
   DTDP-4-dehydro-6-deoxy-D-glucose -> DTDP-4-dehydro-6-deoxy-L-mannose  (cytosol)
   Genes: WP_036595839.1 or WP_051235931.1

107. DTDP-4-dehydrorhamnose reductase (TDPDRR), EC 1.1.1.133
   DTDP-4-dehydro-6-deoxy-L-mannose + H+ + NADPH -> DTDP-L-rhamnose + NADP+  (cytosol)
   Genes: WP_084652182.1

108. Rhamnosyl transferase (UDCPRT)
   DTDP-L-rhamnose + Undecaprenyl diphosphate galactose -> DTDP + H+ + Undecaprenyl diphosphate galactose-rhamnose  (cytosol)

109. Mannosyl transferase (UDCPMT)
   GDP-D-mannose + Undecaprenyl diphosphate galactose-rhamnose -> GDP + H+ + Undecaprenyl diphosphate galactose-rhamnose-mannose  (cytosol)

110. UTP-glucose-1-phosphate uridylyltransferase (irreversible) (GALUi), EC 2.7.7.9
   D-Glucose 1-phosphate + H+ + UTP -> Diphosphate + UDPglucose  (cytosol)
   Genes: WP_028601662.1

111. UDPglucose 6-dehydrogenase (UDPGD), EC 1.1.1.22
   H2O + 2 NAD+ + UDPglucose -> 3 H+ + 2 NADH + UDP-D-glucuronate  (cytosol)
   Genes: WP_028601634.1 or WP_051237199.1

112. Glutamine-fructose-6-phosphate transaminase (GF6PTA), EC 2.6.1.16
   D-Fructose 6-phosphate + L-Glutamine -> D-Glucosamine 6-phosphate + L-Glutamate  (cytosol)
   Genes: WP_028603520.1

113. Phosphoglucosamine mutase (PGAMT), EC 5.4.2.10
   D-Glucosamine 1-phosphate <-> D-Glucosamine 6-phosphate  (cytosol)
   Genes: WP_028605681.1

114. Glutamate racemase (GLUR), EC 5.1.1.3
   D-Glutamate <-> L-Glutamate  (cytosol)
   Genes: WP_028605162.1

115. Myo-inositol 1-phosphatase (MI1PP), EC 3.1.3.25
   H2O + 1D-myo-Inositol 1-phosphate -> Myo-Inositol + Phosphate  (cytosol)
   Genes: WP_051235832.1

116. Undecaprenyl-diphosphatase (UDCPDP)
   H2O + Undecaprenyl diphosphate -> H+ + Phosphate + Undecaprenyl phosphate  (cytosol)
   Genes: WP_028604197.1

117. Undecaprenol-phosphate galactosephosphotransferase (UDCPGT)
   2 H+ + Undecaprenyl phosphate + UDPgalactose -> UMP + Undecaprenyl diphosphate galactose  (cytosol)

118. Undecaprenyl phosphate 4-amino-4-deoxy L-arabinose synthase (UPLA4NT)
   Undecaprenyl phosphate + Uridine 5''-diphospho-{beta}-4-deoxy-4-amino-L-arabinose -> Undecaprenyl phosphate-4-amino-4-deoxy-L-arabinose + UDP  (cytosol)
   Genes: WP_036593605.1

119. GDP-mannose phyrophosphatase (GDPMNP), EC 3.6.1.21
   GDP-D-mannose + H2O -> GMP + 2 H+ + D-Mannose 1-phosphate  (cytosol)

120. Mannose-1-phosphate guanylyltransferase (GDP) (MAN1PT2), EC 2.7.7.22
   GDP + H+ + D-Mannose 1-phosphate -> GDP-D-mannose + Phosphate  (cytosol)
   Genes: WP_028604275.1 or WP_028605618.1